Dimethylallyl diphosphate biosynthesis in Haloarcula amylolytica JCM 13557

Class: Isoprenoid biosynthesis. Proteins placed by automatic annotation (unreviewed entries).

Other members. Genes: C442_11696 (M0KGG1)
